Organism: Zingiber officinale. Proteins placed by automatic annotation (unreviewed entries).

Sub-pathway: (S)-dihydroorotate from bicarbonate
Step 2 of 3: aspartate carbamoyltransferase (EC 2.1.3.2). Genes: ZIOFF_024318 (A0A8J5H0A5), ZIOFF_028275 (A0A8J5L9S2)
  carbamoyl phosphate + L-aspartate = N-carbamoyl-L-aspartate + phosphate + H(+) [RHEA:20013]
Step 3 of 3: dihydroorotase (EC 3.5.2.3). Genes: ZIOFF_007388 (A0A8J5HTG7), ZIOFF_002949 (A0A8J5I5W2)
  (S)-dihydroorotate + H2O = N-carbamoyl-L-aspartate + H(+) [RHEA:24296]

Sub-pathway: orotate from (S)-dihydroorotate (quinone route)
Step 1 of 1: dihydroorotate dehydrogenase (quinone) (EC 1.3.5.2). Genes: ZIOFF_002150 (A0A8J5IB22), ZIOFF_006626 (A0A8J5IEP5)
  (S)-dihydroorotate + a quinone = orotate + a quinol [RHEA:30187]

Pathway: UMP biosynthesis via de novo pathway (pyrimidine metabolism) in Zingiber officinale.
